A KEGG organism pathway
Organism: Pseudoblastomonas flavescens (Prokaryotes > Bacteria > Alphaproteobacteria > Pseudoblastomonas)
Derived from the reference map by orthology, which does not show that the pathway is active here.

Reaction sequence 1
Step 1: L-Glutamate => L-Glutamyl 5-phosphate. ATP + L-Glutamate <=> ADP + L-Glutamyl 5-phosphate (R00239, EC 2.7.2.11). Catalysed by glutamate 5-kinase: proB (QQW98_02125), proB (QQW98_10720).
Step 2: L-Glutamyl 5-phosphate => L-Glutamate 5-semialdehyde. L-Glutamate 5-semialdehyde + Orthophosphate + NADP+ <=> L-Glutamyl 5-phosphate + NADPH + H+ (R03313, EC 1.2.1.41). Catalysed by glutamate-5-semialdehyde dehydrogenase: QQW98_10710.
Step 3: L-Glutamate 5-semialdehyde <=> (S)-1-Pyrroline-5-carboxylate. L-Glutamate 5-semialdehyde <=> (S)-1-Pyrroline-5-carboxylate + H2O (R03314). Non-enzymatic.
Step 4: (S)-1-Pyrroline-5-carboxylate <=> L-Proline. L-Proline + NADP+ <=> (S)-1-Pyrroline-5-carboxylate + NADPH + H+ (R01251, EC 1.5.1.2). Catalysed by pyrroline-5-carboxylate reductase: QQW98_02145, QQW98_10715.

Reaction sequence 2
Step 1: L-Proline => (S)-1-Pyrroline-5-carboxylate. L-Proline + Quinone <=> (S)-1-Pyrroline-5-carboxylate + Hydroquinone (R01253, EC 1.5.5.2). Catalysed by RHH-type transcriptional regulator, proline utilization regulon repressor / proline dehydrogenase / delta 1-pyrroline-5-carboxylate dehydrogenase: putA (QQW98_03445).
Step 2: (S)-1-Pyrroline-5-carboxylate <=> L-Glutamate 5-semialdehyde. L-Glutamate 5-semialdehyde <=> (S)-1-Pyrroline-5-carboxylate + H2O (R03314). Non-enzymatic.
Step 3: L-Glutamate 5-semialdehyde => L-Glutamate. L-Glutamate 5-semialdehyde + NADP+ + H2O <=> L-Glutamate + NADPH + H+ (R13148, EC 1.2.1.88). Catalysed by RHH-type transcriptional regulator, proline utilization regulon repressor / proline dehydrogenase / delta 1-pyrroline-5-carboxylate dehydrogenase: putA.

Reaction sequence 3 (genes listed for only part of it)
Step 1: L-Arginine => N2-Succinyl-L-arginine. Succinyl-CoA + L-Arginine <=> CoA + N2-Succinyl-L-arginine (R00832, EC 2.3.1.109). Catalysed by arginine N-succinyltransferase: QQW98_01535.
Step 2: N2-Succinyl-L-arginine => N2-Succinyl-L-ornithine. N2-Succinyl-L-arginine + 2 H2O <=> N2-Succinyl-L-ornithine + CO2 + 2 Ammonia (R04189, EC 3.5.3.23). Catalysed by succinylarginine dihydrolase: QQW98_01540.
Step 3: N2-Succinyl-L-ornithine => N-Succinyl-L-glutamate 5-semialdehyde. Reaction R04217. No gene is listed for this step.
Step 4: N-Succinyl-L-glutamate 5-semialdehyde => N-Succinyl-L-glutamate. N-Succinyl-L-glutamate 5-semialdehyde + NAD+ + H2O <=> N-Succinyl-L-glutamate + NADH + H+ (R05049, EC 1.2.1.71). Catalysed by succinylglutamic semialdehyde dehydrogenase: astD (QQW98_00825).
Step 5: N-Succinyl-L-glutamate => L-Glutamate. Reaction R00411. No gene is listed for this step.

Further reactions
(S)-1-Pyrroline-5-carboxylate <=> L-Proline. L-Proline + NAD+ <=> (S)-1-Pyrroline-5-carboxylate + NADH + H+ (R01248, EC 1.5.1.2). Catalysed by pyrroline-5-carboxylate reductase: QQW98_02145, QQW98_10715.
L-Ornithine => Putrescine. L-Ornithine <=> Putrescine + CO2 (R00670, EC 4.1.1.17). Catalysed by ornithine decarboxylase: QQW98_13195.
4-Guanidinobutanamide => 4-Guanidinobutanoate. 4-Guanidinobutanamide + H2O <=> 4-Guanidinobutanoate + Ammonia (R03180, EC 3.5.1.4). Catalysed by amidase: QQW98_09980.
Agmatine => N-Carbamoylputrescine. Agmatine + H2O <=> N-Carbamoylputrescine + Ammonia (R01416, EC 3.5.3.12). Catalysed by agmatine deiminase: QQW98_05815.
N-Carbamoylputrescine => Putrescine. N-Carbamoylputrescine + H2O <=> Putrescine + CO2 + Ammonia (R01152, EC 3.5.1.53). Catalysed by N-carbamoylputrescine amidase: aguB (QQW98_03210).
Carboxyspermidine => Spermidine. Carboxyspermidine <=> Spermidine + CO2 (R09081, EC 4.1.1.96). Catalysed by carboxynorspermidine decarboxylase: QQW98_13210.
L-Glutamate 5-semialdehyde => L-Glutamate. L-Glutamate 5-semialdehyde + NAD+ + H2O <=> L-Glutamate + NADH + H+ (R00245, EC 1.2.1.88). Catalysed by RHH-type transcriptional regulator, proline utilization regulon repressor / proline dehydrogenase / delta 1-pyrroline-5-carboxylate dehydrogenase: putA.
(S)-1-Pyrroline-5-carboxylate => L-Glutamate. (S)-1-Pyrroline-5-carboxylate + NAD+ + 2 H2O <=> L-Glutamate + NADH + H+ (R00707, EC 1.2.1.88). Catalysed by RHH-type transcriptional regulator, proline utilization regulon repressor / proline dehydrogenase / delta 1-pyrroline-5-carboxylate dehydrogenase: putA.
L-Proline => Hydroxyproline. L-Proline + 2-Oxoglutarate + Oxygen <=> Hydroxyproline + Succinate + CO2 (R01252, EC 1.14.11.2). Catalysed by prolyl 4-hydroxylase: QQW98_13435, QQW98_13775.
L-1-Pyrroline-3-hydroxy-5-carboxylate => Hydroxyproline. Hydroxyproline + NAD+ <=> L-1-Pyrroline-3-hydroxy-5-carboxylate + NADH + H+ (R03291, EC 1.5.1.2). Catalysed by pyrroline-5-carboxylate reductase: QQW98_02145, QQW98_10715.
L-1-Pyrroline-3-hydroxy-5-carboxylate => Hydroxyproline. Hydroxyproline + NADP+ <=> L-1-Pyrroline-3-hydroxy-5-carboxylate + NADPH + H+ (R03293, EC 1.5.1.2). Catalysed by pyrroline-5-carboxylate reductase: QQW98_02145, QQW98_10715.
L-4-Hydroxyglutamate semialdehyde => L-erythro-4-Hydroxyglutamate. L-erythro-4-Hydroxyglutamate + NADH + H+ <=> L-4-Hydroxyglutamate semialdehyde + NAD+ + H2O (R05051, EC 1.2.1.88). Catalysed by RHH-type transcriptional regulator, proline utilization regulon repressor / proline dehydrogenase / delta 1-pyrroline-5-carboxylate dehydrogenase: putA.
L-1-Pyrroline-3-hydroxy-5-carboxylate => L-erythro-4-Hydroxyglutamate. L-1-Pyrroline-3-hydroxy-5-carboxylate + NAD+ + 2 H2O <=> L-erythro-4-Hydroxyglutamate + NADH + H+ (R04444, EC 1.2.1.88). Catalysed by RHH-type transcriptional regulator, proline utilization regulon repressor / proline dehydrogenase / delta 1-pyrroline-5-carboxylate dehydrogenase: putA.
L-1-Pyrroline-3-hydroxy-5-carboxylate => L-erythro-4-Hydroxyglutamate. L-1-Pyrroline-3-hydroxy-5-carboxylate + NADP+ + 2 H2O <=> L-erythro-4-Hydroxyglutamate + NADPH + H+ (R04445, EC 1.2.1.88). Catalysed by RHH-type transcriptional regulator, proline utilization regulon repressor / proline dehydrogenase / delta 1-pyrroline-5-carboxylate dehydrogenase: putA.
Peptide => L-Proline. Peptide + H2O <=> L-Proline + Peptide (R00135, EC 3.4.11.5). Catalysed by proline iminopeptidase: pip (QQW98_11110).
Carboxynorspermidine => Norspermidine. Carboxynorspermidine <=> Norspermidine + CO2 (R09082, EC 4.1.1.96). Catalysed by carboxynorspermidine decarboxylase: QQW98_13210.

Name of this pathway: Arginine and proline metabolism - Pseudoblastomonas flavescens
KEGG pathway aflv00330
Class: Metabolism > Amino acid metabolism

Modules complete in this genome
Proline biosynthesis, glutamate => proline (M00015)
Proline degradation, proline => glutamate (M00970)
